MapMan bin: Cell wall organisation > hemicellulose > xyloglucan > biosynthesis
Species: Trifolium pratense
Database: MapMan bin assignment (PLAZA 5.0)
Identifier: 21.2.1.1
Parent bin: Cell wall organisation > hemicellulose > xyloglucan
Child terms with annotated genes: Cell wall organisation > hemicellulose > xyloglucan > biosynthesis > 1,4-beta-glucan synthase (CSLC) (6); Cell wall organisation > hemicellulose > xyloglucan > biosynthesis > 1,6-alpha-xylosyltransferase (XXT) (4); Cell wall organisation > hemicellulose > xyloglucan > biosynthesis > 1,2-beta-galactosyltransferase (MUR3) (2); Cell wall organisation > hemicellulose > xyloglucan > biosynthesis > 1,2-alpha-fucosyltransferase (FUT) (11); Cell wall organisation > hemicellulose > xyloglucan > biosynthesis > galacturonosyltransferase (XUT1) (1); Cell wall organisation > hemicellulose > xyloglucan > biosynthesis > galactosyltransferase (XLT2) (1)

Cell wall organisation > hemicellulose > xyloglucan > biosynthesis > 1,4-beta-glucan synthase (CSLC) (6):
- TPR.G12336
- TPR.G16447
- TPR.G2313
- TPR.G25624
- TPR.G30197
- TPR.G33061

Cell wall organisation > hemicellulose > xyloglucan > biosynthesis > 1,6-alpha-xylosyltransferase (XXT) (4):
- TPR.G9616
- TPR.G12282
- TPR.G2050
- TPR.G3222

Cell wall organisation > hemicellulose > xyloglucan > biosynthesis > 1,2-beta-galactosyltransferase (MUR3) (2):
TPR.G5872, TPR.G20076

Cell wall organisation > hemicellulose > xyloglucan > biosynthesis > 1,2-alpha-fucosyltransferase (FUT) (11):
- TPR.G10264
- TPR.G10280
- TPR.G11803
- TPR.G18984
- TPR.G19147
- TPR.G19953
- TPR.G26753
- TPR.G3335
- TPR.G3354
- TPR.G39674
- TPR.G915

Cell wall organisation > hemicellulose > xyloglucan > biosynthesis > galacturonosyltransferase (XUT1) (1):
- TPR.G6675

Cell wall organisation > hemicellulose > xyloglucan > biosynthesis > galactosyltransferase (XLT2) (1):
TPR.G26088
